# Bst1
Organism: Rattus norvegicus (translated from human by orthology)
Identifier: Q63072
Protein name: ADP-ribosyl cyclase/cyclic ADP-ribose hydrolase 2

Regulation collected from pathway and interaction resources:
1. Signalling regulators without a cited paper, each activates Bst1: Prkg1 [KEGG]
2. Signalling regulators without a cited paper, each acts on Bst1: Ptk2 [PhosphoPoint]
3. E2f4 regulates transcription of Bst1 [HTRIdb; PMID 17531812]
4. Foxp3 regulates transcription of Bst1 [HTRIdb; PMID 20554955]
5. Nfkb1 induces transcription of Bst1 [RegNetwork, TRED, TRRUST, DoRothEA confidence A; PMID 9030974]
6. Binding partners, no direction known: Bst1 [HINT, HPRD; PMID 11439087, 11866528]